Tetrahydrofolate interconversion in Crocodylus porosus

Class: One-carbon metabolism. Proteins placed by automatic annotation (unreviewed entries).

Member: glycine hydroxymethyltransferase (EC 2.1.2.1). Genes: SHMT1 (A0A7M4FBV2)
  (6R)-5,10-methylene-5,6,7,8-tetrahydrofolate + glycine + H2O = (6S)-5,6,7,8-tetrahydrofolate + L-serine [RHEA:15481]
Member: methylenetetrahydrofolate reductase (NADPH) (EC 1.5.1.53); methylenetetrahydrofolate reductase [NAD(P)H] (EC 1.5.1.20). Genes: MTHFR (A0A7M4G0Q9)
  (6S)-5-methyl-5,6,7,8-tetrahydrofolate + NADP(+) = (6R)-5,10-methylene-5,6,7,8-tetrahydrofolate + NADPH + H(+) [RHEA:19817]
Member: formate--tetrahydrofolate ligase (EC 6.3.4.3). Genes: MTHFD1 (A0A7M4FG99), MTHFD1L (A0A7M4FJX4)
  (6S)-5,6,7,8-tetrahydrofolate + formate + ATP = (6R)-10-formyltetrahydrofolate + ADP + phosphate [RHEA:20221]
Member: methenyltetrahydrofolate cyclohydrolase (EC 3.5.4.9); formate--tetrahydrofolate ligase (EC 6.3.4.3). Genes: MTHFD1 (A0A7M4FEZ2)
  (6R)-5,10-methenyltetrahydrofolate + H2O = (6R)-10-formyltetrahydrofolate + H(+) [RHEA:23700]
  (6S)-5,6,7,8-tetrahydrofolate + formate + ATP = (6R)-10-formyltetrahydrofolate + ADP + phosphate [RHEA:20221]
